# Lysine biosynthesis - Candidatus Nitrosocaldus cavascurensis
KEGG pathway ncv00300
Organism: Candidatus Nitrosocaldus cavascurensis (Prokaryotes > Archaea > Nitrososphaerota > Nitrosocaldus)
Derived from the reference map by orthology, which does not show that the pathway is active here.
Class: Metabolism > Amino acid metabolism

Lysine biosynthesis, mediated by LysW, 2-aminoadipate => lysine (module M00031, complete in this genome)
Step 1: L-2-Aminoadipate => LysW-gamma-L-alpha-aminoadipate. L-2-Aminoadipate + alpha-Aminoadipate carrier protein LysW + ATP <=> LysW-gamma-L-alpha-aminoadipate + ADP + Orthophosphate (R09775, EC 6.3.2.43). Catalysed by [lysine-biosynthesis-protein LysW]---L-2-aminoadipate ligase: lysX (NCAV_1252), lysX (NCAV_1409).
Step 2: LysW-gamma-L-alpha-aminoadipate => LysW-gamma-L-alpha-aminoadipyl 6-phosphate. LysW-gamma-L-alpha-aminoadipate + ATP <=> LysW-gamma-L-alpha-aminoadipyl 6-phosphate + ADP (R09776, EC 2.7.2.17). Catalysed by [amino group carrier protein]-L-2-aminoadipate/L-glutamate 6-kinase: lysZ (NCAV_1250).
Step 3: LysW-gamma-L-alpha-aminoadipyl 6-phosphate => LysW-gamma-L-alpha-aminoadipate 6-semialdehyde. LysW-gamma-L-alpha-aminoadipyl 6-phosphate + NADPH + H+ <=> LysW-gamma-L-alpha-aminoadipate 6-semialdehyde + NADP+ + Orthophosphate (R09777, EC 1.2.1.103). Catalysed by [amino group carrier protein]-6-phospho-L-2-aminoadipate/5-phospho-L-glutamate reductase: lysY (NCAV_1251).
Step 4: LysW-gamma-L-alpha-aminoadipate 6-semialdehyde => LysW-gamma-L-lysine. LysW-gamma-L-alpha-aminoadipate 6-semialdehyde + L-Glutamate <=> LysW-gamma-L-lysine + 2-Oxoglutarate (R09778, EC 2.6.1.118). Catalysed by [amino-group carrier protein]-gamma-(L-lysyl/L-ornithyl)-L-glutamate aminotransferase: argD (NCAV_1249).
Step 5: LysW-gamma-L-lysine => L-Lysine. LysW-gamma-L-lysine + H2O <=> L-Lysine + alpha-Aminoadipate carrier protein LysW (R09779, EC 3.5.1.130). Catalysed by [amino group carrier protein]-lysine/ornithine hydrolase: NCAV_1408.

Further reactions
L-Aspartate => 4-Phospho-L-aspartate. ATP + L-Aspartate <=> ADP + 4-Phospho-L-aspartate (R00480, EC 2.7.2.4). Catalysed by aspartate kinase: NCAV_0436, NCAV_1689.
4-Phospho-L-aspartate => L-Aspartate 4-semialdehyde. L-Aspartate 4-semialdehyde + Orthophosphate + NADP+ <=> 4-Phospho-L-aspartate + NADPH + H+ (R02291, EC 1.2.1.11). Catalysed by aspartate-semialdehyde dehydrogenase: asd (NCAV_0143).
meso-2,6-Diaminoheptanedioate => L-Lysine. meso-2,6-Diaminoheptanedioate <=> L-Lysine + CO2 (R00451, EC 4.1.1.20). Catalysed by diaminopimelate decarboxylase: lysA (NCAV_1712).
N-Succinyl-LL-2,6-diaminoheptanedioate => LL-2,6-Diaminoheptanedioate. N-Succinyl-LL-2,6-diaminoheptanedioate + H2O <=> Succinate + LL-2,6-Diaminoheptanedioate (R02734, EC 3.5.1.18). Catalysed by succinyl-diaminopimelate desuccinylase: NCAV_0810.
L-Homoserine <=> L-Aspartate 4-semialdehyde. L-Homoserine + NAD+ <=> L-Aspartate 4-semialdehyde + NADH + H+ (R01773, EC 1.1.1.3). Catalysed by homoserine dehydrogenase: hom (NCAV_0419).
L-Homoserine <=> L-Aspartate 4-semialdehyde. L-Homoserine + NADP+ <=> L-Aspartate 4-semialdehyde + NADPH + H+ (R01775, EC 1.1.1.3). Catalysed by homoserine dehydrogenase: hom.

Modules complete in this genome
Lysine biosynthesis, mediated by LysW, 2-aminoadipate => lysine (M00031)
